Organism: Candidatus Chazhemtobacterium aquaticus, genome GCF_009936135.1 (Other_Bacteria); 1 of 8 orthologous groups of one pathway present.

- UbiE, Ubiquinone/menaquinone biosynthesis C-methylase UbiE/MenG (COG2226): MICH65_RS02700 (WP_161931890.1, 255 aa), MICH65_RS02705 (WP_161931891.1, 247 aa), MICH65_RS02935 (WP_161931935.1, 276 aa)
Not found in this genome: CypX (COG2124), BioW (COG1424), BioF (COG0156), BioA (COG0161), BioD (COG0132), BioB (COG0502), BirA2 (COG0340)

Pathway or system: Biotin biosynthesis.
